One subsystem of pAo_NRRL_5592 (panAsp-GEM), a genome-scale metabolic model of Aspergillus oryzae: 10 reactions and 9 genes.

1. CO2 plasma membrane transport
   CO2 [extracellular] <-> CO2 [cytoplasm]

2. H2O plasma membrane transport
   H2O [extracellular] <-> H2O [cytoplasm]

3. O2 plasma membrane transport
   oxygen [extracellular] -> oxygen [cytoplasm]

4. H3PO4 plasma membrane transport
   phosphate [extracellular] -> phosphate [cytoplasm]

5. H2SO3 plasma membrane transport
   sulfite [extracellular] -> sulfite [cytoplasm]

6. Sulfate transporter
   sulfate [extracellular] -> sulfate [cytoplasm]
   Genes: cluster_1830 or cluster_1952

7. Ammonium transporter
   NH3 [extracellular] <-> NH3 [cytoplasm]
   Genes: cluster_6786 or cluster_8393 or cluster_8887

8. Nitrate permease
   nitrate [extracellular] -> nitrate [cytoplasm]
   Genes: cluster_672

9. Potassium ion transporter
   potassium [extracellular] <-> potassium [cytoplasm]
   Genes: cluster_2386 or cluster_3274

10. Na+/H+ exchanger
   sodium [extracellular] <-> sodium [cytoplasm]
   Genes: cluster_1911

Subsystem: Transport, plasma membrane (Other compounds)